Proline biosynthesis in Chloracidobacterium thermophilum B

Genome GCF_000226295.1 (Acidobacteriota); 3 of 4 orthologous groups present.

- ProB, Glutamate 5-kinase (COG0263; EC 2.7.2.11): CABTHER_RS11680 (WP_014100856.1, 388 aa)
  L-glutamate + ATP = L-glutamyl 5-phosphate + ADP
- ProA, Gamma-glutamyl phosphate reductase (COG0014; EC 1.2.1.41): CABTHER_RS13880 (WP_014101304.1, 422 aa)
  L-glutamate 5-semialdehyde + phosphate + NADP(+) = L-glutamyl 5-phosphate + NADPH + H(+)
- ProC, Pyrroline-5-carboxylate reductase (COG0345; EC 1.5.1.2): CABTHER_RS13340 (WP_014101192.1, 271 aa)
  (1) L-proline + NAD(+) = (S)-1-pyrroline-5-carboxylate + NADH + 2 H(+). (2) L-proline + NADP(+) = (S)-1-pyrroline-5-carboxylate + NADPH + 2 H(+)
Not found in this genome: OCDMu (COG2423)
